D-ribose degradation in Pseudonocardia endophytica

Class: Carbohydrate metabolism. Proteins placed by automatic annotation (unreviewed entries).

Sub-pathway: D-ribose 5-phosphate from beta-D-ribopyranose
Step 2 of 2: ribokinase (EC 2.7.1.15). Genes: rbsK (EV378_3480, A0A4R1HYW7)
  D-ribose + ATP = D-ribose 5-phosphate + ADP + H(+) [RHEA:13697]
